Organism: Vibrio tapetis subsp. tapetis. Proteins placed by automatic annotation (unreviewed entries).

Sub-pathway: L-ornithine from N(2)-acetyl-L-ornithine (linear)
Step 1 of 1: acetylornithine deacetylase (EC 3.5.1.16). Genes: argE (VTAP4600_A2847, A0A2N8ZFZ5)
  N(2)-acetyl-L-ornithine + H2O = L-ornithine + acetate [RHEA:15941]

Sub-pathway: N(2)-acetyl-L-ornithine from L-glutamate
Step 1 of 4: amino-acid N-acetyltransferase (EC 2.3.1.1). Genes: argA (VTAP4600_A1501, A0A2N8ZC45)
  L-glutamate + acetyl-CoA = N-acetyl-L-glutamate + CoA + H(+) [RHEA:24292]
Step 2 of 4: acetylglutamate kinase (EC 2.7.2.8). Genes: argB (VTAP4600_A2845, A0A2N8ZFW9)
  N-acetyl-L-glutamate + ATP = N-acetyl-L-glutamyl 5-phosphate + ADP [RHEA:14629]
Step 3 of 4: N-acetyl-gamma-glutamyl-phosphate reductase (EC 1.2.1.38). Genes: argC (VTAP4600_A2846, A0A2N8ZFX0)
  N-acetyl-L-glutamate 5-semialdehyde + phosphate + NADP(+) = N-acetyl-L-glutamyl 5-phosphate + NADPH + H(+) [RHEA:21588]
Step 4 of 4: acetylornithine transaminase (EC 2.6.1.11). Genes: argD (VTAP4600_A2952, A0A2N8ZG90)
  N(2)-acetyl-L-ornithine + 2-oxoglutarate = N-acetyl-L-glutamate 5-semialdehyde + L-glutamate [RHEA:18049]

Sub-pathway: carbamoyl phosphate from bicarbonate
Step 1 of 1: carbamoyl-phosphate synthase (glutamine-hydrolyzing) (EC 6.3.5.5). Genes: carA (VTAP4600_A2644, A0A2N8ZFC0)
  hydrogencarbonate + L-glutamine + 2 ATP + H2O = carbamoyl phosphate + L-glutamate + 2 ADP + phosphate + 2 H(+) [RHEA:18633]
  L-glutamine + H2O = L-glutamate + NH4(+) [RHEA:15889]
Step 1 of 1: carbamoyl-phosphate synthase (glutamine-hydrolyzing) (EC 6.3.5.5); carbamoyl-phosphate synthase (ammonia) (EC 6.3.4.16). Genes: carB (VTAP4600_A2643, A0A2N8ZFG9)
  hydrogencarbonate + L-glutamine + 2 ATP + H2O = carbamoyl phosphate + L-glutamate + 2 ADP + phosphate + 2 H(+) [RHEA:18633]
  hydrogencarbonate + NH4(+) + 2 ATP = carbamoyl phosphate + 2 ADP + phosphate + 2 H(+) [RHEA:18029]

Sub-pathway: L-arginine from L-ornithine and carbamoyl phosphate
Step 2 of 3: argininosuccinate synthase (EC 6.3.4.5). Genes: argG (VTAP4600_A2844, A0A2N8ZFY8)
  L-citrulline + L-aspartate + ATP = 2-(N(omega)-L-arginino)succinate + AMP + diphosphate + H(+) [RHEA:10932]
Step 3 of 3: argininosuccinate lyase (EC 4.3.2.1). Genes: argH (VTAP4600_A2842, A0A2N8ZFY3)
  2-(N(omega)-L-arginino)succinate = fumarate + L-arginine [RHEA:24020]

Not placed at a step:
Other members. Genes: argR (VTAP4600_A0121, A0A2N8Z883), argR (VTAP4600_B0866, A0A2N8ZKR1)

Pathway: L-arginine biosynthesis (amino-acid biosynthesis) in Vibrio tapetis subsp. tapetis.
